D-Amino acid metabolism - Streptomyces roseirectus
KEGG pathway sroi00470
Organism: Streptomyces roseirectus (Prokaryotes > Bacteria > Actinomycetota > Streptomyces)
Derived from the reference map by orthology, which does not show that the pathway is active here.
Class: Metabolism > Metabolism of other amino acids

Reactions:
  cis-4-Hydroxy-D-proline => 1-Pyrroline-4-hydroxy-2-carboxylate. cis-4-Hydroxy-D-proline + Acceptor <=> 1-Pyrroline-4-hydroxy-2-carboxylate + Reduced acceptor (R11428, EC 1.5.99.-). Catalysed by D-hydroxyproline dehydrogenase subunit beta: IAG44_06920; D-hydroxyproline dehydrogenase subunit alpha: IAG44_06930.
  1-Pyrroline-4-hydroxy-2-carboxylate => 2,5-Dioxopentanoate. 1-Pyrroline-4-hydroxy-2-carboxylate + H2O <=> 2,5-Dioxopentanoate + Ammonia (R02280, EC 3.5.4.22). Catalysed by 1-pyrroline-4-hydroxy-2-carboxylate deaminase: IAG44_06935.
  cis-4-Hydroxy-D-proline => 1-Pyrroline-4-hydroxy-2-carboxylate. cis-4-Hydroxy-D-proline + Oxygen <=> 1-Pyrroline-4-hydroxy-2-carboxylate + Hydrogen peroxide (R04221, EC 1.4.3.3). Catalysed by D-amino-acid oxidase: IAG44_06290.
  D-Arginine => D-Ornithine. D-Arginine + H2O <=> D-Ornithine + Urea (R02458, EC 3.5.3.10). Catalysed by guanidinobutyrase / D-arginase: speB (IAG44_26110).
  D-Ornithine => 5-Amino-2-oxopentanoic acid. D-Ornithine + H2O + Oxygen <=> 5-Amino-2-oxopentanoic acid + Ammonia + Hydrogen peroxide (R02457, EC 1.4.3.3). Catalysed by D-amino-acid oxidase: IAG44_06290.
  D-Arginine => 5-Guanidino-2-oxopentanoate. D-Arginine + H2O + Oxygen <=> 5-Guanidino-2-oxopentanoate + Ammonia + Hydrogen peroxide (R02923, EC 1.4.3.3). Catalysed by D-amino-acid oxidase: IAG44_06290.
  L-Arginine <=> D-Arginine (R00567, EC 5.1.1.10). Catalysed by amino-acid racemase: IAG44_00640.
  L-Alanine <=> D-Alanine (R00401, EC 5.1.1.1). Catalysed by alanine racemase: alr (IAG44_15685).
  D-Alanine => D-Alanyl-D-alanine. ATP + 2 D-Alanine <=> ADP + Orthophosphate + D-Alanyl-D-alanine (R01150, EC 6.3.2.4). Catalysed by D-alanine-D-alanine ligase: IAG44_11215.
  D-Alanine => O-D-Alanyl-poly(ribitol phosphate). ATP + D-Alanine + Poly(ribitol phosphate) <=> AMP + Diphosphate + O-D-Alanyl-poly(ribitol phosphate) (R02718, EC 6.1.1.13). Catalysed by D-alanine--poly(phosphoribitol) ligase subunit 1: IAG44_27805.
  L-Glutamine <=> D-Glutamine (R00579, EC 5.1.1.10). Catalysed by amino-acid racemase: IAG44_00640.
  D-Glutamine => D-Glutamate. D-Glutamine + H2O <=> D-Glutamate + Ammonia (R01579, EC 3.5.1.2). Catalysed by phosphoribosylformylglycinamidine synthase subunit PurQ / glutaminase: purQ (IAG44_21720).
  D-Glutamate => UDP-N-acetylmuramoyl-L-alanyl-D-glutamate. ATP + UDP-N-acetylmuramoyl-L-alanine + D-Glutamate <=> ADP + Orthophosphate + UDP-N-acetylmuramoyl-L-alanyl-D-glutamate (R02783, EC 6.3.2.9). Catalysed by UDP-N-acetylmuramoylalanine--D-glutamate ligase: IAG44_29770.
  N-Acetyl-D-glutamate <=> N-Acetyl-L-glutamate (R13097, EC 5.1.1.25). Catalysed by L-Ala-D/L-Glu epimerase / N-acetyl-D-glutamate racemase: IAG44_37585.
  L-Glutamate <=> D-Glutamate (R00260, EC 5.1.1.3). Catalysed by glutamate racemase: IAG44_05035.
  L-Serine <=> D-Serine (R00589, EC 5.1.1.10). Catalysed by amino-acid racemase: IAG44_00640.
  L-Ornithine <=> D-Ornithine (R00672, EC 5.1.1.10). Catalysed by amino-acid racemase: IAG44_00640.
  L-Cysteine <=> D-Cysteine (R00903, EC 5.1.1.10). Catalysed by amino-acid racemase: IAG44_00640.
  L-Proline <=> D-Proline (R01255, EC 5.1.1.4). Catalysed by proline racemase: IAG44_06940.
  D-Proline => 1-Pyrroline-2-carboxylate. D-Proline + Oxygen <=> 1-Pyrroline-2-carboxylate + Hydrogen peroxide (R02894, EC 1.4.3.3). Catalysed by D-amino-acid oxidase: IAG44_06290.
  LL-2,6-Diaminoheptanedioate <=> meso-2,6-Diaminoheptanedioate (R02735, EC 5.1.1.7). Catalysed by diaminopimelate epimerase: IAG44_10225.
  meso-2,6-Diaminoheptanedioate => L-Lysine. meso-2,6-Diaminoheptanedioate <=> L-Lysine + CO2 (R00451, EC 4.1.1.20). Catalysed by diaminopimelate decarboxylase: IAG44_24680, IAG44_37035, lysA (IAG44_12515).
  L-Lysine <=> D-Lysine (R00460, EC 5.1.1.10). Catalysed by amino-acid racemase: IAG44_00640.
